5-phospho-alpha-D-ribose 1-diphosphate biosynthesis in Pilimelia terevasa

Class: Metabolic intermediate biosynthesis. Proteins placed by automatic annotation (unreviewed entries).

Sub-pathway: 5-phospho-alpha-D-ribose 1-diphosphate from D-ribose 5-phosphate (route I)
Step 1 of 1: ribose-phosphate diphosphokinase (EC 2.7.6.1). Genes: prsA (GCM10010124_24340, A0A8J3FIQ9)
  D-ribose 5-phosphate + ATP = 5-phospho-alpha-D-ribose 1-diphosphate + AMP + H(+) [RHEA:15609]
